Protoheme biosynthesis in Amycolatopsis coloradensis

Class: Porphyrin-containing compound metabolism. Proteins placed by automatic annotation (unreviewed entries).

Member: coproporphyrinogen III oxidase (coproporphyrin-forming) (EC 1.3.3.15). Genes: BS329_24535 (A0A1R0KNU7)
  coproporphyrinogen III + 3 O2 = coproporphyrin III + 3 H2O2 [RHEA:43436]
Member: coproporphyrin ferrochelatase (EC 4.99.1.9). Genes: cpfC (BS329_17250, A0A1R0KSU6)
  Fe-coproporphyrin III + 2 H(+) = coproporphyrin III + Fe(2+) [RHEA:49572]
